MapMan bin: Chromatin organisation > chromatin structure > DNA bridging > linker histone (H1)
Species: Marchantia polymorpha
Database: MapMan bin assignment (MapMan store resource 538)
Identifier: 12.1.2.1
Parent bin: Chromatin organisation > chromatin structure > DNA bridging

Genes assigned to this bin (1):
- mapoly0035s0095
